African trypanosomiasis - Mirounga leonina (Southern elephant seal)
KEGG pathway mlx05143
Organism: Mirounga leonina (Southern elephant seal) (Eukaryotes > Animals > Mammals > Carnivora)
Derived from the reference map by orthology, which does not show that the pathway is active here.
Class: Human Diseases > Infectious disease: parasitic

Interactions and regulation (reference wiring, genes placed by orthology)
- TNF induces expression of VCAM1, SELE and ICAM1.
- FASLG activates FAS by binding.
- 118004942 [TLR9] activates MYD88.
- THOP1 inhibits KNG1.
- IFNG induces expression of ICAM1 and IDO2/IDO1.
- F2RL1 activates GNAQ.
- GNAQ indirectly activates PLCB2 group (PLCB2, PLCB4, PLCB1, PLCB3).
- PLCB2 group indirectly activates PRKCA/PRKCB/PRKCG via Calcium cation.

Genes
- IDO2 (118009935): indoleamine 2,3-dioxygenase [K00463; EC 1.13.11.52]
- IDO1 (118009936): indoleamine 2,3-dioxygenase [K00463; EC 1.13.11.52]
- THOP1 (118005518): thimet oligopeptidase isoform X1 [K01392; EC 3.4.24.15]
- PRKCA (118024347): protein kinase C alpha type isoform X1 [K02677; EC 2.7.11.13]
- TNF (118027255): tumor necrosis factor [K03156]
- KNG1 (118000407): kininogen-1 isoform X1 [K03898]
- F2RL1 (118016489): proteinase-activated receptor 2 [K04234]
- FASLG (118014469): LOW QUALITY PROTEIN: tumor necrosis factor ligand superfamily member 6 [K04389]
- FAS (118012958): tumor necrosis factor receptor superfamily member 6 [K04390]
- IL1B (118007867): interleukin-1 beta [K04519]
- GNAQ (118026266): guanine nucleotide-binding protein G(q) subunit alpha [K04634]
- IFNG (118008418): interferon gamma [K04687]
- MYD88 (118001922): myeloid differentiation primary response protein MyD88 isoform X1 [K04729]
- IL6 (118020856): interleukin-6 [K05405]
- IL12A (118005789): interleukin-12 subunit alpha [K05406]
- IL12B (118016150): interleukin-12 subunit beta [K05425]
- IL10 (118014251): interleukin-10 [K05443]
- IL18 (118013235): interleukin-18 isoform X1 [K05482]
- PLCB2 (118003092): 1-phosphatidylinositol 4,5-bisphosphate phosphodiesterase beta-2 isoform X1 [K05858; EC 3.1.4.11]
- PLCB4 (118011244): 1-phosphatidylinositol 4,5-bisphosphate phosphodiesterase beta-4 isoform X1 [K05858; EC 3.1.4.11]
- PLCB1 (118011247): 1-phosphatidylinositol 4,5-bisphosphate phosphodiesterase beta-1 isoform X1 [K05858; EC 3.1.4.11]
- PLCB3 (118015997): 1-phosphatidylinositol 4,5-bisphosphate phosphodiesterase beta-3 [K05858; EC 3.1.4.11]
- LAMA4 (118001619): laminin subunit alpha-4 isoform X1 [K06241]
- ICAM1 (118005126): intercellular adhesion molecule 1 [K06490]
- SELE (118014497): E-selectin isoform X1 [K06494]
- VCAM1 (118019081): vascular cell adhesion protein 1 isoform X1 [K06527]
- APOA1 (118013264): apolipoprotein A-I [K08757]
- 118004942: toll-like receptor 9 isoform X1 [K10161]
- NPPA (118020338): natriuretic peptides A [K12334]
- 118021974: hemoglobin subunit alpha [K13822]
- 118004056: hemoglobin subunit beta [K13823]
- PRKCB (117999123): protein kinase C beta type isoform X1 [K19662; EC 2.7.11.13]
- PRKCG (117997993): protein kinase C gamma type [K19663; EC 2.7.11.13]
